Organism: Canibacter oris. Proteins placed by automatic annotation (unreviewed entries).

Member: glycine hydroxymethyltransferase (EC 2.1.2.1). Genes: glyA (F5897_000191, A0A840DLP2)
  (6R)-5,10-methylene-5,6,7,8-tetrahydrofolate + glycine + H2O = (6S)-5,6,7,8-tetrahydrofolate + L-serine [RHEA:15481]
Member: methenyltetrahydrofolate cyclohydrolase (EC 3.5.4.9); methylenetetrahydrofolate dehydrogenase (NADP(+)) (EC 1.5.1.5). Genes: folD (F5897_000192, A0A840DLD4)
  (6R)-5,10-methenyltetrahydrofolate + H2O = (6R)-10-formyltetrahydrofolate + H(+) [RHEA:23700]
  (6R)-5,10-methylene-5,6,7,8-tetrahydrofolate + NADP(+) = (6R)-5,10-methenyltetrahydrofolate + NADPH [RHEA:22812]

Pathway: tetrahydrofolate interconversion (one-carbon metabolism) in Canibacter oris.
